Glycolysis in Verminephrobacter eiseniae EF01-2

Genome GCF_000015565.1 (Betaproteobacteria); 10 of 18 orthologous groups present.

- Glk, Glucokinase (COG0837; EC 2.7.1.2): VEIS_RS08710 (WP_011809544.1, 337 aa)
  D-glucose + ATP = D-glucose 6-phosphate + ADP + H(+)
- OxdD, Oxalate decarboxylase/archaeal phosphoglucose isomerase (COG2140; EC 5.3.1.9): VEIS_RS10180 (WP_265259893.1, 187 aa)
  alpha-D-glucose 6-phosphate = beta-D-fructose 6-phosphate
- RbsK, 6-phosphofructokinase, ribokinase family (COG0524; EC 2.7.1.11): VEIS_RS00335 (WP_041950351.1, 665 aa), VEIS_RS02650 (WP_011808342.1, 331 aa), VEIS_RS03905 (WP_232287837.1, 308 aa), VEIS_RS07180 (WP_011809242.1, 305 aa), VEIS_RS07270 (WP_011809260.1, 298 aa), VEIS_RS10405 (WP_011809884.1, 322 aa), VEIS_RS16575 (WP_011811129.1, 311 aa), VEIS_RS17245 (WP_011811268.1, 340 aa)
  beta-D-fructose 6-phosphate + ATP = beta-D-fructose 1,6-bisphosphate + ADP + H(+)
- Fba, Fructose bisphosphate aldolase, class II (COG0191; EC 4.1.2.13): VEIS_RS22990 (WP_011812420.1, 354 aa)
  beta-D-fructose 1,6-bisphosphate = D-glyceraldehyde 3-phosphate + dihydroxyacetone phosphate
- TpiA, Triosephosphate isomerase (COG0149; EC 5.3.1.1): VEIS_RS13720 (WP_041950845.1, 266 aa)
  D-glyceraldehyde 3-phosphate = dihydroxyacetone phosphate
- GapA, Glyceraldehyde-3-phosphate dehydrogenase (COG0057; EC 1.2.1.12): VEIS_RS00945 (WP_011808002.1, 333 aa)
  D-glyceraldehyde 3-phosphate + phosphate + NAD(+) = (2R)-3-phospho-glyceroyl phosphate + NADH + H(+)
- Pgk, 3-phosphoglycerate kinase (COG0126; EC 2.7.2.3): VEIS_RS19750 (WP_011811770.1, 412 aa)
  (2R)-3-phosphoglycerate + ATP = (2R)-3-phospho-glyceroyl phosphate + ADP
- GpmA, Phosphoglycerate mutase, BPG-dependent (COG0588; EC 5.4.2.11): VEIS_RS00185 (WP_011807848.1, 245 aa)
  (2R)-2-phosphoglycerate = (2R)-3-phosphoglycerate
- Eno, Enolase (COG0148; EC 4.2.1.11): VEIS_RS12895 (WP_011810392.1, 428 aa), VEIS_RS13975 (WP_011810602.1, 443 aa)
  (2R)-2-phosphoglycerate = phosphoenolpyruvate + H2O
- PykF, Pyruvate kinase (COG0469; EC 2.7.1.40): VEIS_RS00975 (WP_041949705.1, 478 aa)
  pyruvate + ATP = phosphoenolpyruvate + ADP + H(+)
Not found in this genome: Hxk (COG5026), Pgi (COG0166), PfkA (COG0205), Pfk2 (COG4809), Fba1 (COG3588), FbaB (COG1830), GpmI (COG0696), ApgM (COG3635)
